Organism: Acidibrevibacterium fodinaquatile G45-3, genome GCF_003352165.1 (Alphaproteobacteria); 5 of 12 orthologous groups of one pathway present.

- RlmE, 23S rRNA U2552 (ribose-2'-O)-methylase RlmE/FtsJ (COG0293; EC 2.1.1.166): DEF76_RS00560 (WP_114910656.1, 228 aa)
  uridine(2552) in 23S rRNA + S-adenosyl-L-methionine = 2'-O-methyluridine(2552) in 23S rRNA + S-adenosyl-L-homocysteine + H(+)
- RlmJ, 23S rRNA A2030 N6-methylase RlmJ (COG2961; EC 2.1.1.266): DEF76_RS11710 (WP_114912487.1, 276 aa)
  adenosine(2030) in 23S rRNA + S-adenosyl-L-methionine = N(6)-methyladenosine(2030) in 23S rRNA + S-adenosyl-L-homocysteine + H(+)
- RlmN, 23S rRNA A2503 and tRNA A37 adenine C2-methylase RlmN (COG0820; EC 2.1.1.192): DEF76_RS04965 (WP_114911376.1, 386 aa)
  (1) adenosine(2503) in 23S rRNA + 2 reduced [2Fe-2S]-[ferredoxin] + 2 S-adenosyl-L-methionine = 2-methyladenosine(2503) in 23S rRNA + 5'-deoxyadenosine + L-methionine + 2 oxidized [2Fe-2S]-[ferredoxin] + S-adenosyl-L-homocysteine. (2) adenosine(37) in tRNA + 2 reduced [2Fe-2S]-[ferredoxin] + 2 S-adenosyl-L-methionine = 2-methyladenosine(37) in tRNA + 5'-deoxyadenosine + L-methionine + 2 oxidized [2Fe-2S]-[ferredoxin] + S-adenosyl-L-homocysteine
- RlhA, 23S rRNA C2501 and tRNA U34 5'-hydroxylation protein RlhA/YrrN/YrrO (COG0826): DEF76_RS10060 (WP_114912222.1, 330 aa), DEF76_RS10065 (WP_114912223.1, 306 aa)
- RluA, 23S rRNA- or tRNA-specific pseudouridine synthase RluA (COG0564; EC 5.4.99.28;EC 5.4.99.29): DEF76_RS09435 (WP_114913782.1, 338 aa), DEF76_RS14145 (WP_114912887.1, 324 aa)
  uridine(32) in tRNA = pseudouridine(32) in tRNA; uridine(746) in 23S rRNA = pseudouridine(746) in 23S rRNA
Not found in this genome: RlmF (COG3129), RlmH (COG1576), RlmK (COG1092), RlmL (COG0116), RlmM (COG2933), MrnC (COG1939), YhaM (COG3481)

Pathway or system: 23S rRNA modification.
